Organism: Salsuginibacillus halophilus. Proteins placed by automatic annotation (unreviewed entries).

Sub-pathway: iminoaspartate from L-aspartate (oxidase route)
Step 1 of 1: L-aspartate oxidase (EC 1.4.3.16). Genes: B0H94_107136 (A0A2P8HFY4)
  L-aspartate + O2 = iminosuccinate + H2O2 [RHEA:25876]

Sub-pathway: nicotinate D-ribonucleotide from nicotinate
Step 1 of 1: nicotinate phosphoribosyltransferase (EC 6.3.4.21); nicotinate-nucleotide diphosphorylase (carboxylating) (EC 2.4.2.19). Genes: B0H94_108156 (A0A2P8HEA8)
  5-phospho-alpha-D-ribose 1-diphosphate + nicotinate + ATP + H2O = nicotinate beta-D-ribonucleotide + ADP + phosphate + diphosphate [RHEA:36163]
  nicotinate beta-D-ribonucleotide + CO2 + diphosphate = quinolinate + 5-phospho-alpha-D-ribose 1-diphosphate + 2 H(+) [RHEA:12733]

Sub-pathway: quinolinate from iminoaspartate
Step 1 of 1: quinolinate synthase (EC 2.5.1.72). Genes: nadA (B0H94_107134, A0A2P8HFY0)
  iminosuccinate + dihydroxyacetone phosphate = quinolinate + phosphate + 2 H2O + H(+) [RHEA:25888]

Sub-pathway: nicotinate D-ribonucleotide from quinolinate
Step 1 of 1: nicotinate-nucleotide diphosphorylase (carboxylating) (EC 2.4.2.19). Genes: B0H94_107135 (A0A2P8HG04)
  nicotinate beta-D-ribonucleotide + CO2 + diphosphate = quinolinate + 5-phospho-alpha-D-ribose 1-diphosphate + 2 H(+) [RHEA:12733]

Sub-pathway: deamido-NAD(+) from nicotinate D-ribonucleotide
Step 1 of 1: nicotinate-nucleotide adenylyltransferase (EC 2.7.7.18). Genes: nadD (B0H94_10760, A0A2P8HFS2)
  nicotinate beta-D-ribonucleotide + ATP + H(+) = deamido-NAD(+) + diphosphate [RHEA:22860]

Sub-pathway: NAD(+) from deamido-NAD(+) (ammonia route)
Step 1 of 1: NAD(+) synthase (EC 6.3.1.5). Genes: nadE (B0H94_101245, A0A2P8HYM2)
  deamido-NAD(+) + NH4(+) + ATP = AMP + diphosphate + NAD(+) + H(+) [RHEA:21188]

Pathway: NAD(+) biosynthesis (cofactor biosynthesis) in Salsuginibacillus halophilus.
